One subsystem of EMBL GEMs Lentisphaera araneosa HTCC2155, a genome-scale metabolic model of Lentisphaera araneosa HTCC2155: 122 reactions and 95 genes.
The model file names no subsystems; reactions are grouped by the subsystem or pathway that their identifiers have in BiGG, VMH, KEGG or MetaCyc, so a group may be only a fragment of its pathway.

1. 4-amino-4-deoxychorismate synthase, EC 2.6.1.85
   Chorismate + L-Glutamine → 4-amino-4-deoxychorismate + L-Glutamate  (cytosol)
   Genes: WP_007276624.1

2. 4-aminobenzoate synthase, EC 4.1.3.38
   4-amino-4-deoxychorismate → 4-Aminobenzoate + H+ + Pyruvate  (cytosol)
   Genes: WP_007276624.1

3. Dihydropteroate synthase, EC 2.5.1.15
   4-Aminobenzoate + 6-hydroxymethyl-dihydropterin pyrophosphate → Dihydropteroate + Diphosphate  (cytosol)

4. Dihydrofolate synthase, EC 6.3.2.17
   ATP + Dihydropteroate + L-Glutamate → ADP + 7,8-Dihydrofolate + H+ + Phosphate  (cytosol)
   Genes: WP_007277587.1 or WP_007279099.1

5. Dihydrofolate reductase, EC 1.5.1.3
   7,8-Dihydrofolate + H+ + Nicotinamide adenine dinucleotide phosphate - reduced ⇌ Nicotinamide adenine dinucleotide phosphate + 5,6,7,8-Tetrahydrofolate  (cytosol)
   Genes: WP_007277186.1

6. 1-deoxy-D-xylulose 5-phosphate synthase, EC 2.2.1.7
   Glyceraldehyde 3-phosphate + H+ + Pyruvate → CO2 + 1-deoxy-D-xylulose 5-phosphate  (cytosol)
   Genes: WP_007278772.1

7. 1-deoxy-D-xylulose reductoisomerase, EC 1.1.1.267
   1-deoxy-D-xylulose 5-phosphate + H+ + Nicotinamide adenine dinucleotide phosphate - reduced → 2-C-methyl-D-erythritol 4-phosphate + Nicotinamide adenine dinucleotide phosphate  (cytosol)
   Genes: WP_007278573.1

8. 2-C-methyl-D-erythritol 4-phosphate cytidylyltransferase, EC 2.7.7.60
   2-C-methyl-D-erythritol 4-phosphate + CTP + H+ → 4-(cytidine 5'-diphospho)-2-C-methyl-D-erythritol + Diphosphate  (cytosol)
   Genes: WP_007277109.1

9. 4-(cytidine 5'-diphospho)-2-C-methyl-D-erythritol kinase, EC 2.7.1.148
   4-(cytidine 5'-diphospho)-2-C-methyl-D-erythritol + ATP → 2-phospho-4-(cytidine 5'-diphospho)-2-C-methyl-D-erythritol + ADP + H+  (cytosol)
   Genes: WP_007278767.1

10. 2-C-methyl-D-erythritol 2,4-cyclodiphosphate synthase, EC 4.6.1.12
   2-phospho-4-(cytidine 5'-diphospho)-2-C-methyl-D-erythritol → 2-C-methyl-D-erythritol 2,4-cyclodiphosphate + CMP  (cytosol)
   Genes: WP_007277447.1

11. 2C-methyl-D-erythritol 2,4 cyclodiphosphate dehydratase
   2-C-methyl-D-erythritol 2,4-cyclodiphosphate + Nicotinamide adenine dinucleotide - reduced → 1-hydroxy-2-methyl-2-(E)-butenyl 4-diphosphate + H2O + Nicotinamide adenine dinucleotide  (cytosol)
   Genes: WP_007277537.1 or WP_007280869.1

12. 1-hydroxy-2-methyl-2-(E)-butenyl 4-diphosphate reductase (dmpp), EC 1.17.1.2
   H+ + 1-hydroxy-2-methyl-2-(E)-butenyl 4-diphosphate + Nicotinamide adenine dinucleotide - reduced → Dimethylallyl diphosphate + H2O + Nicotinamide adenine dinucleotide  (cytosol)
   Genes: WP_007278769.1 or WP_007281162.1

13. Dimethylallyltranstransferase, EC 2.5.1.1
   Dimethylallyl diphosphate + Isopentenyl diphosphate → Geranyl diphosphate + Diphosphate  (cytosol)
   Genes: WP_007278557.1 or WP_007280490.1

14. Geranyltranstransferase, EC 2.5.1.10
   Geranyl diphosphate + Isopentenyl diphosphate → Farnesyl diphosphate + Diphosphate  (cytosol)
   Genes: WP_007278557.1 or WP_007280490.1

15. Octaprenyl pyrophosphate synthase, EC 2.5.1.90
   Farnesyl diphosphate + 5 Isopentenyl diphosphate → All-trans-Octaprenyl diphosphate + 5 Diphosphate  (cytosol)
   Genes: WP_007280490.1

16. 1,4-dihydroxy-2-naphthoate octaprenyltransferase
   1,4-Dihydroxy-2-naphthoate + All-trans-Octaprenyl diphosphate → 2-Demethylmenaquinone 8 + CO2 + H+ + Diphosphate  (cytosol)
   Genes: WP_007277291.1

17. S-adenosylmethione:2-demethylmenaquinone methyltransferase
   2-Demethylmenaquinone 8 + S-Adenosyl-L-methionine → S-Adenosyl-L-homocysteine + H+ + Menaquinone 8  (cytosol)
   Genes: WP_007278660.1

18. 1,4-dihydroxy-2-naphthoate octaprenyltransferase, EC 2.5.1.74
   1,4-Dihydroxy-2-naphthoate + H+ + All-trans-Octaprenyl diphosphate → 2-Demethylmenaquinol 8 + CO2 + Diphosphate  (cytosol)
   Genes: WP_007277291.1

19. S-adenosylmethione:2-demthylmenaquinole methyltransferase (menaquinone 8), EC 2.1.1.163
   2-Demethylmenaquinol 8 + S-Adenosyl-L-methionine → S-Adenosyl-L-homocysteine + H+ + Menaquinol 8  (cytosol)
   Genes: WP_007278660.1 or WP_007280487.1

20. Hydroxybenzoate octaprenyltransferase, EC 2.5.1.39
   4-Hydroxybenzoate + All-trans-Octaprenyl diphosphate → 3-Octaprenyl-4-hydroxybenzoate + Diphosphate  (cytosol)

21. Octaprenyl-hydroxybenzoate decarboxylase, EC 4.1.1.98
   3-Octaprenyl-4-hydroxybenzoate + H+ → 2-Octaprenylphenol + CO2  (cytosol)
   Genes: WP_007279516.1 or WP_007280489.1

22. 2-Octaprenylphenol hydroxylase
   2-Octaprenylphenol + 0.5 O2 → 2-Octaprenyl-6-hydroxyphenol  (cytosol)
   Genes: WP_007280355.1

23. Undecaprenyl diphosphate synthase, EC 2.5.1, 2.5.1.31, 2.5.1.
   Farnesyl diphosphate + 8 Isopentenyl diphosphate → 8 Diphosphate + Undecaprenyl diphosphate  (cytosol)
   Genes: WP_007278571.1

24. 1-hydroxy-2-methyl-2-(E)-butenyl 4-diphosphate reductase (ipdp), EC 1.17.1.2
   H+ + 1-hydroxy-2-methyl-2-(E)-butenyl 4-diphosphate + Nicotinamide adenine dinucleotide - reduced → H2O + Isopentenyl diphosphate + Nicotinamide adenine dinucleotide  (cytosol)
   Genes: WP_007278769.1 or WP_007281162.1

25. Pyridoxine 5'-phosphate synthase
   1-deoxy-D-xylulose 5-phosphate + Nicotinamide adenine dinucleotide + O-Phospho-4-hydroxy-L-threonine → CO2 + H+ + 2 H2O + Nicotinamide adenine dinucleotide - reduced + Pyridoxine 5'-phosphate + Phosphate  (cytosol)
   Genes: WP_007279532.1 and WP_007280620.1

26. Pyridoxine 5'-phosphate oxidase, EC 1.4.3.5
   O2 + Pyridoxine 5'-phosphate → Hydrogen peroxide + Pyridoxal 5'-phosphate  (cytosol)
   Genes: WP_007276840.1 or WP_007277238.1 or WP_007278476.1

27. D-alanine transaminase
   D-Alanine + Pyridoxal 5'-phosphate → Pyridoxamine 5'-phosphate + Pyruvate  (cytosol)
   Genes: WP_007278783.1

28. Hypothetical enyme, EC 3.1.3.74
   H2O + Pyridoxamine 5'-phosphate → Phosphate + Pyridoxamine  (cytosol)
   Genes: WP_007276654.1

29. Pyridoxamine 5'-phosphate oxidase, EC 1.4.3.5
   H2O + O2 + Pyridoxamine 5'-phosphate → Hydrogen peroxide + Ammonium + Pyridoxal 5'-phosphate  (cytosol)
   Genes: WP_007276840.1 or WP_007278476.1

30. Alanine transaminase
   L-Alanine + Pyridoxal 5'-phosphate → Pyridoxamine 5'-phosphate + Pyruvate  (cytosol)
   Genes: WP_007278783.1

31. Pyridoxal 5-phosphate phosphatase, EC 3.1.3.74
   H2O + Pyridoxal 5'-phosphate → Phosphate + Pyridoxal  (cytosol)
   Genes: WP_007276654.1

32. Pyridoxal kinase, EC 2.7.1.35
   ATP + Pyridoxal → ADP + H+ + Pyridoxal 5'-phosphate  (cytosol)

33. Pyridoxine 5-phosphate phosphatase, EC 3.1.3.74
   H2O + Pyridoxine 5'-phosphate → Phosphate + Pyridoxine  (cytosol)
   Genes: WP_007276654.1

34. Thiazole phosphate synthesis
   ATP + L-Cysteine + 1-deoxy-D-xylulose 5-phosphate + L-Tyrosine → 4-Methyl-5-(2-phosphoethyl)-thiazole + L-Alanine + AMP + CO2 + H+ + H2O + Diphosphate + 4-Hydroxy-benzyl alcohol  (cytosol)
   Genes: WP_007279085.1 and WP_085955260.1

35. Thiamine-phosphate diphosphorylase, EC 2.5.1.3
   2-Methyl-4-amino-5-hydroxymethylpyrimidine diphosphate + 4-Methyl-5-(2-phosphoethyl)-thiazole + H+ → Diphosphate + Thiamin monophosphate  (cytosol)
   Genes: WP_007281119.1 or WP_083800058.1

36. Thiamine-phosphate kinase, EC 2.7.4.16
   ATP + Thiamin monophosphate → ADP + Thiamine diphosphate  (cytosol)
   Genes: WP_007279974.1

37. Thiazole phosphate synthesis
   ATP + Dehydroglycine + 1-deoxy-D-xylulose 5-phosphate + H+ + IscS with bound sulfur + Nicotinamide adenine dinucleotide phosphate - reduced → 4-Methyl-5-(2-phosphoethyl)-thiazole + AMP + CO2 + 2 H2O + IscS sulfur acceptor protein + Nicotinamide adenine dinucleotide phosphate + Diphosphate  (cytosol)

38. ISC Cysteine desulfuration
   L-Cysteine + IscS sulfur acceptor protein → L-Alanine + IscS with bound sulfur  (cytosol)
   Genes: WP_007278427.1

39. MoaD sulfuration (nadh, assumed)
   IscS with bound sulfur + MoaD Protein with bound AMP + Nicotinamide adenine dinucleotide - reduced → AMP + IscS sulfur acceptor protein + MoaD Protein with thiocarboxylate + Nicotinamide adenine dinucleotide  (cytosol)

40. Molybdopterin synthase
   Cyclic pyranopterin monophosphate + Cu2+ + 2 MoaD Protein with thiocarboxylate → 5 H+ + 2 MoaD Protein with carboxylate + Molybdopterin  (cytosol)

41. Molybdopterin synthase sulfurylase
   ATP + H+ + MoaD Protein with carboxylate → MoaD Protein with bound AMP + Diphosphate  (cytosol)
   Genes: WP_007279448.1

42. Molybdopterin adenylyltransferase, EC 2.7.7.75
   ATP + H+ + Molybdopterin → Adenylated molybdopterin + Diphosphate  (cytosol)

43. Bis-molybdenum cofactor synthase
   Molybdenum cofactor + Adenylated molybdopterin → AMP + Bis-molybdenum cofactor + Cu2+  (cytosol)
   Genes: WP_007281059.1

44. Bis-molybdopterin guanine dinucleotide synthase (single GDP)
   Bis-molybdenum cofactor + GTP + H+ → Bis-molybdopterin mono-guanine dinucleotide + Diphosphate  (cytosol)
   Genes: WP_007280993.1

45. Bis-molybdopterin guanine dinucleotide synthase
   Bis-molybdopterin mono-guanine dinucleotide + GTP + H+ → Bis-molybdopterin guanine dinucleotide + Diphosphate  (cytosol)
   Genes: WP_007280993.1

46. Molybdenum cofactor synthase
   2 H+ + Molybdate + Adenylated molybdopterin → AMP + Cu2+ + H2O + Molybdenum cofactor  (cytosol)
   Genes: WP_007281059.1

47. Gamma-glutamylcysteine synthetase, EC 6.3.2.2
   ATP + L-Cysteine + L-Glutamate → ADP + Gamma-L-Glutamyl-L-cysteine + H+ + Phosphate  (cytosol)
   Genes: WP_007281072.1

48. Glutathione synthetase, EC 6.3.2.3
   ATP + Gamma-L-Glutamyl-L-cysteine + Glycine → ADP + Reduced glutathione + H+ + Phosphate  (cytosol)
   Genes: WP_007279986.1

49. Formaldehyde glutathione ligase (spontaneous), EC 4.4.1.22
   Formaldehyde + Reduced glutathione ⇌ Hydroxymethylglutathione  (cytosol)
   Genes: none (spontaneous)

50. Formaldehyde dehydrogenase, EC 1.1.1, 1.1.1.284
   Hydroxymethylglutathione + Nicotinamide adenine dinucleotide ⇌ S-Formylglutathione + H+ + Nicotinamide adenine dinucleotide - reduced  (cytosol)
   Genes: WP_007279763.1

51. S-Formylglutathione hydralase, EC 3.1.2.12
   S-Formylglutathione + H2O → Formate + Reduced glutathione + H+  (cytosol)
   Genes: WP_007279762.1

52. Glutathione oxidoreductase, EC 1.8.1.7
   Oxidized glutathione + H+ + Nicotinamide adenine dinucleotide phosphate - reduced ⇌ 2 Reduced glutathione + Nicotinamide adenine dinucleotide phosphate  (cytosol)

53. Glutamyl-tRNA synthetase, EC 6.1.1.24
   ATP + L-Glutamate + TRNA (Glu) → AMP + L-Glutamyl-tRNA(Glu) + Diphosphate  (cytosol)
   Genes: WP_040914668.1

54. Glutamyl-tRNA reductase, EC 1.2.1.70
   L-Glutamyl-tRNA(Glu) + H+ + Nicotinamide adenine dinucleotide phosphate - reduced → L-Glutamate 1-semialdehyde + Nicotinamide adenine dinucleotide phosphate + TRNA (Glu)  (cytosol)
   Genes: WP_007280346.1

55. Glutamate-1-semialdehyde aminotransferase, EC 5.4.3.8
   L-Glutamate 1-semialdehyde ⇌ 5-Amino-4-oxopentanoate  (cytosol)
   Genes: WP_007278506.1 or WP_007278787.1

56. Porphobilinogen synthase, EC 4.2.1.24
   2 5-Amino-4-oxopentanoate → H+ + 2 H2O + Porphobilinogen  (cytosol)
   Genes: WP_007278477.1

57. Hydroxymethylbilane synthase, EC 4.3.1.8
   H2O + 4 Porphobilinogen → Hydroxymethylbilane + 4 Ammonium  (cytosol)
   Genes: WP_007280347.1

58. Uroporphyrinogen-III synthase, EC 4.2.1.75
   Hydroxymethylbilane → H2O + Uroporphyrinogen III  (cytosol)

59. Uroporphyrinogen methyltransferase, EC 2.1.1.107
   2 S-Adenosyl-L-methionine + Uroporphyrinogen III → 2 S-Adenosyl-L-homocysteine + Dihydrosirohydrochlorin + H+  (cytosol)
   Genes: WP_007278650.1

60. Sirohydrochlorin dehydrogenase (NAD), EC 1.3.1.76
   Dihydrosirohydrochlorin + Nicotinamide adenine dinucleotide → H+ + Nicotinamide adenine dinucleotide - reduced + Sirohydrochlorin  (cytosol)
   Genes: WP_007278650.1

61. Sirohydrochlorin ferrochelatase, EC 4.99.1.4
   Fe2+ + Sirohydrochlorin → 3 H+ + Siroheme  (cytosol)
   Genes: WP_007278650.1

62. Uroporphyrinogen decarboxylase (uroporphyrinogen III), EC 4.1.1.37
   4 H+ + Uroporphyrinogen III → 4 CO2 + Coproporphyrinogen III  (cytosol)
   Genes: WP_007278788.1

63. Coproporphyrinogen oxidase (O2 required), EC 1.3.3.3
   Coproporphyrinogen III + 2 H+ + O2 → 2 CO2 + 2 H2O + Protoporphyrinogen IX  (cytosol)
   Genes: WP_007279829.1 or WP_007280156.1

64. Protoporphyrinogen oxidase (aerobic), EC 1.3.3.4
   1.5 O2 + Protoporphyrinogen IX → 3 H2O + Protoporphyrin  (cytosol)
   Genes: WP_007278627.1

65. Ferrochelatase, EC 4.99.1.1
   Fe2+ + Protoporphyrin → 2 H+ + Protoheme  (cytosol)
   Genes: WP_083800121.1

66. O-Phospho-4-hydroxy-L-threonine:2-oxoglutarate aminotransferase, EC 2.6.1.52
   L-Glutamate + 2-Oxo-3-hydroxy-4-phosphobutanoate ⇌ 2-Oxoglutarate + O-Phospho-4-hydroxy-L-threonine  (cytosol)

67. Aspartate 1-decarboxylase, EC 4.1.1.15
   L-Aspartate + H+ → Beta-Alanine + CO2  (cytosol)
   Genes: WP_007278643.1

68. Pantothenate synthase, EC 6.3.2.1
   Beta-Alanine + ATP + (R)-Pantoate → AMP + H+ + (R)-Pantothenate + Diphosphate  (cytosol)
   Genes: WP_007278677.1

69. Pantothenate kinase, EC 2.7.1.33
   ATP + (R)-Pantothenate → D-4'-Phosphopantothenate + ADP + H+  (cytosol)
   Genes: WP_083800026.1

70. Phosphopantothenate-cysteine ligase, EC 6.3.2.5
   D-4'-Phosphopantothenate + CTP + L-Cysteine → N-((R)-4-Phosphopantothenoyl)-L-cysteine + CMP + H+ + Diphosphate  (cytosol)
   Genes: WP_007277147.1 or WP_007279845.1

71. Phosphopantothenoylcysteine decarboxylase, EC 4.1.1.36
   N-((R)-4-Phosphopantothenoyl)-L-cysteine + H+ → CO2 + Pantetheine 4'-phosphate  (cytosol)
   Genes: WP_007277147.1 or WP_007279845.1

72. Pantetheine-phosphate adenylyltransferase, EC 2.7.7.3
   ATP + H+ + Pantetheine 4'-phosphate → Dephospho-CoA + Diphosphate  (cytosol)
   Genes: WP_007281008.1

73. Dephospho-CoA kinase, EC 2.7.1.24
   ATP + Dephospho-CoA → ADP + Coenzyme A + H+  (cytosol)
   Genes: WP_083799969.1

74. L-aspartate oxidase, EC 1.4.3.16
   L-Aspartate + O2 → H+ + Hydrogen peroxide + Iminoaspartate  (cytosol)

75. Quinolinate synthase, EC 2.5.1.72
   Dihydroxyacetone phosphate + Iminoaspartate → 2 H2O + Phosphate + Quinolinate  (cytosol)
   Genes: WP_007278267.1

76. Nicotinate-nucleotide diphosphorylase (carboxylating), EC 2.4.2.19
   2 H+ + 5-Phospho-alpha-D-ribose 1-diphosphate + Quinolinate → CO2 + Nicotinate D-ribonucleotide + Diphosphate  (cytosol)
   Genes: WP_007277445.1

77. Biotin synthase, EC 2.8.1.6
   Dethiobiotin + 2 Sulfur ⇌ Biotin + Hydrogen sulfide  (cytosol)
   Genes: WP_007279667.1

78. Cobinamide adenyltransferase, EC 2.5.1.17
   ATP + Cobinamide + H+ ⇌ Adenosyl cobinamide + Inorganic triphosphate  (cytosol)
   Genes: WP_007278808.1

79. Cob(I)alamin adenosyltransferase, EC 2.5.1.17
   ATP + Cob(I)alamin + H+ ⇌ Adenosylcobalamin + Inorganic triphosphate  (cytosol)
   Genes: WP_007278808.1

80. Cobinamide adenyltransferase
   ATP + Cobinamide + H2O → Adenosyl cobinamide + Phosphate + Diphosphate  (cytosol)
   Genes: WP_007278808.1

81. Cob(I)alamin adenosyltransferase, EC 2.5.1.17
   ATP + Cob(I)alamin + H2O → Adenosylcobalamin + Phosphate + Diphosphate  (cytosol)
   Genes: WP_007278808.1

82. Cyclic pyranopterin monophosphate synthase, EC 4.1.99.18
   GTP + H2O → Cyclic pyranopterin monophosphate + Diphosphate  (cytosol)

83. 3,4-Dihydroxy-2-butanone-4-phosphate synthase, EC 4.1.99.12
   D-Ribulose 5-phosphate → 3,4-dihydroxy-2-butanone 4-phosphate + Formate + H+  (cytosol)
   Genes: WP_007280802.1

84. Riboflavin synthase, EC 2.5.1.78
   4-(1-D-Ribitylamino)-5-aminouracil + 3,4-dihydroxy-2-butanone 4-phosphate → 6,7-Dimethyl-8-(1-D-ribityl)lumazine + 2 H2O + Phosphate  (cytosol)
   Genes: WP_007279062.1 or WP_007280801.1 or (WP_007279062.1 and WP_007280801.1)

85. Riboflavin synthase, EC 2.5.1.9
   2 6,7-Dimethyl-8-(1-D-ribityl)lumazine → 4-(1-D-Ribitylamino)-5-aminouracil + Riboflavin  (cytosol)
   Genes: WP_007279062.1 or (WP_007279062.1 and WP_007280801.1)

86. Riboflavin kinase, EC 2.7.1.26
   ATP + Riboflavin → ADP + FMN + H+  (cytosol)
   Genes: WP_007277177.1

87. FMN adenylyltransferase, EC 2.7.7.2
   ATP + FMN + H+ → Flavin adenine dinucleotide oxidized + Diphosphate  (cytosol)
   Genes: WP_007277177.1

88. FMN reductase, EC 1.5.1.42
   FMN + H+ + Nicotinamide adenine dinucleotide - reduced → Reduced FMN + Nicotinamide adenine dinucleotide  (cytosol)
   Genes: WP_007278168.1

89. FMN reductase, EC 1.5.1.39
   FMN + H+ + Nicotinamide adenine dinucleotide phosphate - reduced → Reduced FMN + Nicotinamide adenine dinucleotide phosphate  (cytosol)
   Genes: WP_007278168.1

90. 2,3-dihydroxybenzoylserine hydrolase
   2,3-dihydroxybenzoylserine + H2O → 2,3-Dihydroxybenzoate + L-Serine  (cytosol)

91. 2,3-dihydroxybenzoate adenylate synthase, EC 2.7.7.58
   2,3-Dihydroxybenzoate + ATP + H+ → (2,3-Dihydroxybenzoyl)adenylate + Diphosphate  (cytosol)
   Genes: WP_007281114.1

92. Enterochelin synthase
   3 (2,3-Dihydroxybenzoyl)adenylate + 3 L-seryl-AMP → 6 AMP + Enterochelin + 6 H+  (cytosol)

93. (L-seryl)adenylate synthase
   ATP + H+ + L-Serine ⇌ Diphosphate + L-seryl-AMP  (cytosol)

94. Erythrose 4-phosphate dehydrogenase, EC 1.2.1.72
   D-Erythrose 4-phosphate + H2O + Nicotinamide adenine dinucleotide ⇌ 4-Phospho-D-erythronate + 2 H+ + Nicotinamide adenine dinucleotide - reduced  (cytosol)
   Genes: WP_007278549.1 or WP_007280634.1

95. Erythronate 4-phosphate (4per) dehydrogenase, EC 1.1.1.290
   4-Phospho-D-erythronate + Nicotinamide adenine dinucleotide ⇌ H+ + Nicotinamide adenine dinucleotide - reduced + 2-Oxo-3-hydroxy-4-phosphobutanoate  (cytosol)
   Genes: WP_007277116.1 or WP_083800071.1

96. Fe(III) reduction
   Flavin adenine dinucleotide reduced + 2 Fe3+ → Flavin adenine dinucleotide oxidized + 2 Fe2+ + 2 H+  (cytosol)

97. GDP diphosphokinase, EC 2.7.6.5
   ATP + GDP → AMP + H+ + Guanosine 3',5'-bis(diphosphate)  (cytosol)
   Genes: WP_007280724.1

98. Guanosine-3',5'-bis(diphosphate) 3'-diphosphatase, EC 3.1.7.2
   H2O + Guanosine 3',5'-bis(diphosphate) → GDP + Diphosphate  (cytosol)
   Genes: WP_007280724.1

99. Glutathione hydralase (periplasmic), EC 3.4.19, 3.4.19.13
   Reduced glutathione + H2O → Cys-Gly + L-Glutamate  (periplasm)
   Genes: WP_007281088.1

100. GTP cyclohydrolase I, EC 3.5.4.16
   GTP + H2O → 2-Amino-4-hydroxy-6-(erythro-1,2,3-trihydroxypropyl)dihydropteridine triphosphate + Formate + H+  (cytosol)
   Genes: WP_007278628.1 or WP_007279507.1

101. Dihydroneopterin triphosphate pyrophosphatase, EC 3.6.1.67
   2-Amino-4-hydroxy-6-(erythro-1,2,3-trihydroxypropyl)dihydropteridine triphosphate + H2O → Dihydroneopterin monophosphate + H+ + Diphosphate  (cytosol)
   Genes: WP_007278630.1 or WP_007281017.1

102. Dihydroneopterin monophosphate dephosphorylase, EC 3.6.1.-
   Dihydroneopterin monophosphate + H2O → Dihydroneopterin + Phosphate  (cytosol)
   Genes: WP_007281017.1

103. Dihydroneopterin aldolase reversible, EC 4.1.2.25
   Dihydroneopterin ⇌ 6-hydroxymethyl dihydropterin + Glycolaldehyde  (cytosol)
   Genes: WP_007277990.1

104. 6-hydroxymethyl-dihydropterin pyrophosphokinase, EC 2.7.6.3
   6-hydroxymethyl dihydropterin + ATP → 6-hydroxymethyl-dihydropterin pyrophosphate + AMP + H+  (cytosol)
   Genes: WP_007277989.1 or WP_007280875.1

105. GTP cyclohydrolase II (25drapp), EC 3.5.4.25
   GTP + 3 H2O → 2,5-Diamino-6-(ribosylamino)-4-(3H)-pyrimidinone 5'-phosphate + Formate + 2 H+ + Diphosphate  (cytosol)
   Genes: WP_007280802.1

106. Diaminohydroxyphosphoribosylaminopryrimidine deaminase (25drapp), EC 3.5.4.26
   2,5-Diamino-6-(ribosylamino)-4-(3H)-pyrimidinone 5'-phosphate + H+ + H2O → 5-Amino-6-(5'-phosphoribosylamino)uracil + Ammonium  (cytosol)
   Genes: WP_007278426.1

107. 5-amino-6-(5-phosphoribosylamino)uracil reductase, EC 1.1.1.193
   5-Amino-6-(5'-phosphoribosylamino)uracil + H+ + Nicotinamide adenine dinucleotide phosphate - reduced → 5-Amino-6-(5'-phosphoribitylamino)uracil + Nicotinamide adenine dinucleotide phosphate  (cytosol)
   Genes: WP_007278426.1

108. Pyrimidine phosphatase, EC 3.1.3.-
   5-Amino-6-(5'-phosphoribitylamino)uracil + H2O → 4-(1-D-Ribitylamino)-5-aminouracil + Phosphate  (cytosol)

109. GTP diphosphokinase, EC 2.7.6.5
   ATP + GTP → AMP + Guanosine 3'-diphosphate 5'-triphosphate + H+  (cytosol)
   Genes: WP_007280724.1

110. Guanosine 3'-diphosphate 5'-triphosphate 3'-diphosphatase, EC 3.1.7.2
   Guanosine 3'-diphosphate 5'-triphosphate + H2O → GTP + Diphosphate  (cytosol)
   Genes: WP_007280724.1

111. Guanosine-5'-triphosphate,3'-diphosphate diphosphatase, EC 3.6.1.40
   Guanosine 3'-diphosphate 5'-triphosphate + H2O → H+ + Phosphate + Guanosine 3',5'-bis(diphosphate)  (cytosol)
   Genes: WP_007280492.1 or WP_007281179.1

112. Hydroxymethylpyrimidine kinase (ATP), EC 2.7.1.49
   4-Amino-5-hydroxymethyl-2-methylpyrimidine + ATP → 4-Amino-2-methyl-5-phosphomethylpyrimidine + ADP + H+  (cytosol)
   Genes: WP_083800058.1

113. Phosphomethylpyrimidine kinase, EC 2.7.4.7
   4-Amino-2-methyl-5-phosphomethylpyrimidine + ATP → 2-Methyl-4-amino-5-hydroxymethylpyrimidine diphosphate + ADP  (cytosol)
   Genes: WP_083800058.1

114. 3-methyl-2-oxobutanoate hydroxymethyltransferase, EC 2.1.2.11
   3-Methyl-2-oxobutanoate + H2O + 5,10-Methylenetetrahydrofolate → 2-Dehydropantoate + 5,6,7,8-Tetrahydrofolate  (cytosol)
   Genes: WP_007278676.1

115. 2-dehydropantoate 2-reductase, EC 1.1.1.169
   2-Dehydropantoate + H+ + Nicotinamide adenine dinucleotide phosphate - reduced → Nicotinamide adenine dinucleotide phosphate + (R)-Pantoate  (cytosol)
   Genes: WP_007277183.1

116. NAD diphosphatase, EC 3.6.1.9
   H2O + Nicotinamide adenine dinucleotide → AMP + 2 H+ + NMN  (cytosol)
   Genes: WP_007279866.1

117. Nicotinamide-nucleotide adenylyltransferase, EC 2.7.7.18
   ATP + H+ + NMN → Nicotinamide adenine dinucleotide + Diphosphate  (cytosol)
   Genes: WP_083800029.1

118. NAD kinase, EC 2.7.1.23
   ATP + Nicotinamide adenine dinucleotide → ADP + H+ + Nicotinamide adenine dinucleotide phosphate  (cytosol)
   Genes: WP_007278656.1

119. NAD synthase (nh3), EC 6.3.1.5
   ATP + Deamino-NAD+ + Ammonium → AMP + H+ + Nicotinamide adenine dinucleotide + Diphosphate  (cytosol)
   Genes: WP_007276621.1

120. Ribosylnicotinamide kinase, EC 2.7.1.22
   ATP + N Ribosylnicotinamide C11H15N2O5 → ADP + H+ + NMN  (cytosol)
   Genes: WP_007280530.1

121. Tyrosine lyase, EC 4.1.99.19
   S-Adenosyl-L-methionine + Nicotinamide adenine dinucleotide phosphate - reduced + L-Tyrosine → P-Cresol + 5'-Deoxyadenosine + Dehydroglycine + H+ + L-Methionine + Nicotinamide adenine dinucleotide phosphate  (cytosol)
   Genes: WP_007278999.1

122. 5'-deoxyadenosine nuclosidase
   5'-Deoxyadenosine + H2O → 5'-deoxyribose + Adenine  (cytosol)

Subsystem: Cofactor and Prosthetic Group Biosynthesis